Oxidative phosphorylation in Pseudomonas putida

Class: Energy metabolism. Proteins placed by automatic annotation (unreviewed entries).

Member: cytochrome-c oxidase (EC 7.1.1.9). Genes: KF715C_ch600 (A0A1L7N591), KF715C_ch41970 (A0A1L7NH38), KF715C_ch42010 (A0A1L7NH73)
  4 Fe(II)-[cytochrome c] + O2 + 8 H(+)(in) = 4 Fe(III)-[cytochrome c] + 2 H2O + 4 H(+)(out) [RHEA:11436]
Other members. Genes: KF715C_ch42040 (A0A1L7NH40), KF715C_ch42000 (A0A1L7NH46)
